# Lysine biosynthesis - Leptospira mayottensis
KEGG pathway lmay00300
Organism: Leptospira mayottensis (Prokaryotes > Bacteria > Spirochaetota > Leptospira)
Genes are placed on KEGG's reference pathway by orthology. The organism may not use every step.
Class: Metabolism > Amino acid metabolism

Lysine biosynthesis, DAP aminotransferase pathway, aspartate => lysine (module M00527, complete in this genome):
(1) L-Aspartate => 4-Phospho-L-aspartate. ATP + L-Aspartate <=> ADP + 4-Phospho-L-aspartate (R00480, EC 2.7.2.4). Catalysed by aspartate kinase: DPV73_02385.
(2) 4-Phospho-L-aspartate => L-Aspartate 4-semialdehyde. L-Aspartate 4-semialdehyde + Orthophosphate + NADP+ <=> 4-Phospho-L-aspartate + NADPH + H+ (R02291, EC 1.2.1.11). Catalysed by aspartate-semialdehyde dehydrogenase: asd (DPV73_19300).
(3) L-Aspartate 4-semialdehyde => (2S,4S)-4-Hydroxy-2,3,4,5-tetrahydrodipicolinate. L-Aspartate 4-semialdehyde + Pyruvate <=> (2S,4S)-4-Hydroxy-2,3,4,5-tetrahydrodipicolinate + H2O (R10147, EC 4.3.3.7). Catalysed by 4-hydroxy-tetrahydrodipicolinate synthase: DPV73_10560.
(4) (2S,4S)-4-Hydroxy-2,3,4,5-tetrahydrodipicolinate => 2,3,4,5-Tetrahydrodipicolinate. 2,3,4,5-Tetrahydrodipicolinate + NAD+ + H2O <=> (2S,4S)-4-Hydroxy-2,3,4,5-tetrahydrodipicolinate + NADH + H+ (R04198, EC 1.17.1.8). Catalysed by 4-hydroxy-tetrahydrodipicolinate reductase: DPV73_10565. Alternatively: 2,3,4,5-Tetrahydrodipicolinate + NADP+ + H2O <=> (2S,4S)-4-Hydroxy-2,3,4,5-tetrahydrodipicolinate + NADPH + H+ (R04199, EC 1.17.1.8). Catalysed by 4-hydroxy-tetrahydrodipicolinate reductase: DPV73_10565.
(5) 2,3,4,5-Tetrahydrodipicolinate <=> LL-2,6-Diaminoheptanedioate. LL-2,6-Diaminoheptanedioate + 2-Oxoglutarate <=> 2,3,4,5-Tetrahydrodipicolinate + L-Glutamate + H2O (R07613, EC 2.6.1.83). Catalysed by LL-diaminopimelate aminotransferase: DPV73_09440.
(6) LL-2,6-Diaminoheptanedioate <=> meso-2,6-Diaminoheptanedioate (R02735, EC 5.1.1.7). Catalysed by diaminopimelate epimerase: DPV73_05120.
(7) meso-2,6-Diaminoheptanedioate => L-Lysine. meso-2,6-Diaminoheptanedioate <=> L-Lysine + CO2 (R00451, EC 4.1.1.20). Catalysed by diaminopimelate decarboxylase: DPV73_03855.

Further reactions:
N-Succinyl-2-L-amino-6-oxoheptanedioate <=> N-Succinyl-LL-2,6-diaminoheptanedioate. N-Succinyl-LL-2,6-diaminoheptanedioate + 2-Oxoglutarate <=> N-Succinyl-2-L-amino-6-oxoheptanedioate + L-Glutamate (R04475, EC 2.6.1.17). Catalysed by acetylornithine/N-succinyldiaminopimelate aminotransferase: DPV73_13745.
meso-2,6-Diaminoheptanedioate => UDP-N-acetylmuramoyl-L-alanyl-gamma-D-glutamyl-meso-2,6-diaminopimelate. ATP + UDP-N-acetylmuramoyl-L-alanyl-D-glutamate + meso-2,6-Diaminoheptanedioate <=> ADP + Orthophosphate + UDP-N-acetylmuramoyl-L-alanyl-gamma-D-glutamyl-meso-2,6-diaminopimelate (R02788, EC 6.3.2.13). Catalysed by UDP-N-acetylmuramoyl-L-alanyl-D-glutamate--2,6-diaminopimelate ligase: DPV73_02740.
UDP-N-acetylmuramoyl-L-alanyl-gamma-D-glutamyl-meso-2,6-diaminopimelate => UDP-N-acetylmuramoyl-L-alanyl-D-glutamyl-6-carboxy-L-lysyl-D-alanyl-D-alanine. ATP + UDP-N-acetylmuramoyl-L-alanyl-gamma-D-glutamyl-meso-2,6-diaminopimelate + D-Alanyl-D-alanine <=> ADP + Orthophosphate + UDP-N-acetylmuramoyl-L-alanyl-D-glutamyl-6-carboxy-L-lysyl-D-alanyl-D-alanine (R04617, EC 6.3.2.10). Catalysed by UDP-N-acetylmuramoyl-tripeptide--D-alanyl-D-alanine ligase: DPV73_16875.
L-Homoserine <=> L-Aspartate 4-semialdehyde. L-Homoserine + NAD+ <=> L-Aspartate 4-semialdehyde + NADH + H+ (R01773, EC 1.1.1.3). Catalysed by homoserine dehydrogenase: DPV73_06395.
L-Homoserine <=> L-Aspartate 4-semialdehyde. L-Homoserine + NADP+ <=> L-Aspartate 4-semialdehyde + NADPH + H+ (R01775, EC 1.1.1.3). Catalysed by homoserine dehydrogenase: DPV73_06395.

Modules complete in this genome:
Lysine biosynthesis, DAP aminotransferase pathway, aspartate => lysine (M00527)
